Phospholipid metabolism in Streptomyces bungoensis

Class: Lipid metabolism. Proteins placed by automatic annotation (unreviewed entries).

Member: CDP-diacylglycerol--glycerol-3-phosphate 1-phosphatidyltransferase (EC 2.7.8.5). Genes: AQJ66_30400 (A0A101SRL8)
  a CDP-1,2-diacyl-sn-glycerol + sn-glycerol 3-phosphate = a 1,2-diacyl-sn-glycero-3-phospho-(1'-sn-glycero-3'-phosphate) + CMP + H(+) [RHEA:12593]
Other members. Genes: AQJ66_07460 (A0A101TA36)
